244447 (GEMsforTrophicLevels): Transport reactions (part 10 of 19)
Organism: Cynoglossus semilaevis
3902 reactions and 691 genes.

reaction | equation | compartment | EC | gene rule | PMID
HMR_8926 | NH3 [cytosol] <-> NH3 [peroxisome] | several | - | - | -
HMR_9181 | D-arginine [cytosol] <-> D-arginine [peroxisome] | several | - | - | -
HMR_9680: Oxaloacetate transport, glycosomal | OAA [peroxisome] <-> OAA [cytosol] | several | - | - | -
OAAt: Transport of Oxaloacetate, Proton Symport | H+ [cytosol] + OAA [cytosol] <-> H+ [extracellular] + OAA [extracellular] | several | 5.3.2.2 | - | 10722937
HMR_9017 | NADPH [cytosol] -> NADPH [nucleus] | several | - | - | -
HMR_1089 | leukotriene E4 [cytosol] <-> leukotriene E4 [nucleus] | several | - | - | -
HMR_1090 | acetyl-CoA [cytosol] <-> acetyl-CoA [nucleus] | several | - | - | -
HMR_1095: HMR 1095 | H+ [cytosol] <-> H+ [nucleus] | several | - | - | -
HMR_4274 | deamido-NAD [cytosol] <-> deamido-NAD [nucleus] | several | - | - | -
HMR_4277 | NH3 [cytosol] <-> NH3 [nucleus] | several | - | - | -
HMR_4535 | CMP-N-acetylneuraminate [cytosol] <-> CMP-N-acetylneuraminate [nucleus] | several | - | slc35a1 | -
HMR_4538 | 4alpha-hydroxytetrahydrobiopterin [cytosol] <-> 4alpha-hydroxytetrahydrobiopterin [nucleus] | several | - | - | -
HMR_4893 | H2O [cytosol] <-> H2O [nucleus] | several | - | - | -
HMR_4904 | O2 [cytosol] <-> O2 [nucleus] | several | - | - | -
HMR_4916 | CoA [cytosol] <-> CoA [nucleus] | several | - | - | 14598172
HMR_5422 | PPi [cytosol] <-> PPi [nucleus] | several | - | - | -
HMR_5423 | CTP [cytosol] <-> CTP [nucleus] | several | - | - | -
HMR_6617: HMR 6617 | thioredoxin [cytosol] <-> thioredoxin [nucleus] | several | - | - | -
HMR_6619: HMR 6619 | oxidized thioredoxin [cytosol] <-> oxidized thioredoxin [nucleus] | several | - | - | -
HMR_7653 | 5-pp-inspP5 [cytosol] <-> 5-pp-inspP5 [nucleus] | several | - | - | -
HMR_7664 | biocytin [cytosol] <-> biocytin [nucleus] | several | - | - | -
HMR_7712 | AMP [cytosol] <-> AMP [nucleus] | several | - | - | -
HMR_7763 | H2O2 [cytosol] <-> H2O2 [nucleus] | several | - | - | -
HMR_7764 | Pi [cytosol] <-> Pi [nucleus] | several | - | - | -
HMR_7765 | SAM [cytosol] <-> SAM [nucleus] | several | - | - | -
HMR_7767 | SAH [cytosol] <-> SAH [nucleus] | several | - | - | -
HMR_7773 | NAD+ [cytosol] <-> NAD+ [nucleus] | several | - | - | -
HMR_7786 | ATP [cytosol] <-> ATP [nucleus] | several | - | - | -
HMR_7792 | GTP [cytosol] <-> GTP [nucleus] | several | - | - | -
HMR_7795 | ITP [cytosol] <-> ITP [nucleus] | several | - | - | -
HMR_7796 | UTP [cytosol] <-> UTP [nucleus] | several | - | (nup43 and ENSCSEG00000003449 and nup37 and nup98 and nup133 and nup85 and nup160) or nup54 or nup35 or nup205 or nup50 or nup62l or nup88 or nup58 or pom121 or ranbp2 or nup42 or nup188 or nup155 or nup153 or ENSCSEG00000018718 or nup93 or nup210 | -
HMR_7855 | dITP [cytosol] <-> dITP [nucleus] | several | - | - | -
HMR_7857 | dTTP [cytosol] <-> dTTP [nucleus] | several | - | - | -
HMR_7860 | dCTP [cytosol] <-> dCTP [nucleus] | several | - | - | -
HMR_7861 | dATP [cytosol] <-> dATP [nucleus] | several | - | - | -
HMR_7862 | dGTP [cytosol] <-> dGTP [nucleus] | several | - | - | -
HMR_7877 | dIDP [cytosol] <-> dIDP [nucleus] | several | - | - | -
HMR_8028 | [protein]-N6,N6,N6-trimethyl-L-lysine [nucleus] -> [protein]-N6,N6,N6-trimethyl-L-lysine [endoplasmic reticulum] | several | - | - | -
HMR_8082 | cGMP [cytosol] <-> cGMP [nucleus] | several | - | - | -
HMR_8412 | O2- [cytosol] <-> O2- [nucleus] | several | - | - | -
HMR_8639 | DNA [cytosol] <-> DNA [nucleus] | several | - | (tprb or LOC103396557) and (LOC103381772 or gle1) and (LOC103386132 or ddx19a) and nup54 and nup35 and nup43 and ENSCSEG00000003449 and nup205 and nup50 and nup37 and rae1 and nup62l and nup98 and nup88 and nup58 and pom121 and nup133 and ahctf1 and nup85 and ranbp2 and seh1l and nup42 and nup188 and ndc1 and nup155 and nup153 and sec13 and nup93 and nup210 and nup160 and aaas | -
HMR_8789 | nicotinamide D-ribonucleotide [cytosol] <-> nicotinamide D-ribonucleotide [nucleus] | several | - | - | -
HMR_8837 | phosphatidylinositol-4,5-bisphosphate [cytosol] <-> phosphatidylinositol-4,5-bisphosphate [nucleus] | several | - | - | -
HMR_8838 | 1-phosphatidyl-1D-myo-inositol-4-phosphate [cytosol] <-> 1-phosphatidyl-1D-myo-inositol-4-phosphate [nucleus] | several | - | - | -
HMR_8839 | 1D-myo-inositol-1,3,4,5,6-pentakisphosphate [cytosol] <-> 1D-myo-inositol-1,3,4,5,6-pentakisphosphate [nucleus] | several | - | - | -
HMR_8840 | 1D-myo-inositol-1,3,4,6-tetrakisphosphate [cytosol] <-> 1D-myo-inositol-1,3,4,6-tetrakisphosphate [nucleus] | several | - | - | -
HMR_8841 | 1D-myo-inositol-1,4-bisphosphate [cytosol] <-> 1D-myo-inositol-1,4-bisphosphate [nucleus] | several | - | - | -
HMR_8842 | inositol-1-phosphate [cytosol] <-> inositol-1-phosphate [nucleus] | several | - | - | -
HMR_8843 | myo-inositol-hexakisphosphate [cytosol] <-> myo-inositol-hexakisphosphate [nucleus] | several | - | - | -
HMR_8844 | 1D-myo-inositol-bisdiphosphate-tetrakisphosphate [cytosol] <-> 1D-myo-inositol-bisdiphosphate-tetrakisphosphate [nucleus] | several | - | - | -
HMR_8845 | triphosphate [cytosol] <-> triphosphate [nucleus] | several | - | - | -
HMR_8909 | IDP [cytosol] <-> IDP [nucleus] | several | - | - | -
HMR_9673 | tetrahydrobiopterin [nucleus] <-> tetrahydrobiopterin [cytosol] | several | - | - | -
THBPTt: Transport of 5,6,7,8-Tetrahydrobiopterin | tetrahydrobiopterin [cytosol] <-> tetrahydrobiopterin [extracellular] | several | - | - | 24870542
HMR_9674: HMR 9674 | 1,2-diacylglycerol-LD-TAG pool [nucleus] -> 1,2-diacylglycerol-LD-TAG pool [cytosol] | several | - | - | -
DAGt: Diacylglycerol Transport | 1,2-diacylglycerol-LD-TAG pool [extracellular] <-> 1,2-diacylglycerol-LD-TAG pool [cytosol] | several | 2.7.1.107 | - | -
HMR_8638 | se-adenosylselenomethionine [cytosol] <-> se-adenosylselenomethionine [nucleus] | several | - | - | -
HMR_8642 | se-adenosyl-L-selenohomocysteine [cytosol] <-> se-adenosyl-L-selenohomocysteine [nucleus] | several | - | - | -
HMR_4314 | D-glucitol [cytosol] <-> D-glucitol [lysosome] | several | - | arcn1b or LOC103399475 or copg2 or copb1 or copb2 or cope or copa | -
HMR_9016 | NADPH [cytosol] -> NADPH [lysosome] | several | - | - | -
HMR_9018 | ADP [cytosol] -> ADP [lysosome] | several | - | - | -
HMR_0791 | D-galactosyl-N-acylsphingosine [cytosol] <-> D-galactosyl-N-acylsphingosine [lysosome] | several | - | - | -
HMR_0796 | SM pool [cytosol] <-> SM pool [lysosome] | several | - | - | -
HMR_5249: HMR 5249 | SM pool [lysosome] -> SM pool [endoplasmic reticulum] | several | - | - | -
HMR_0771: HMR 0771 | SM pool [cytosol] <-> SM pool [endoplasmic reticulum] | several | - | - | -
HMR_0798 | sphingosine [cytosol] <-> sphingosine [lysosome] | several | - | - | -
HMR_0802 | globotriaosylceramide [cytosol] <-> globotriaosylceramide [lysosome] | several | - | - | -
HMR_0831: HMR 0831 | GM1 [cytosol] <-> GM1 [lysosome] | several | - | - | -
HMR_0913: HMR 0913 | psychosine [cytosol] <-> psychosine [lysosome] | several | - | - | -
HMR_0929 | PAPS [cytosol] <-> PAPS [lysosome] | several | - | - | -
HMR_2040 | estrone [cytosol] <-> estrone [lysosome] | several | - | - | -
HMR_2087: HMR 2087 | 4-hydroxy-17beta-estradiol [cytosol] <-> 4-hydroxy-17beta-estradiol [lysosome] | several | - | - | -
HMR_2090: HMR 2090 | 17beta-estradiol-3,4-semiquinone [cytosol] <-> 17beta-estradiol-3,4-semiquinone [lysosome] | several | - | - | -
HMR_2101 | 17beta-estradiol-2,3-semiquinone [cytosol] <-> 17beta-estradiol-2,3-semiquinone [lysosome] | several | - | - | -
HMR_3987 | chitobiose [extracellular] -> chitobiose [lysosome] | several | - | - | 17267599
HMR_4887 | H2O [cytosol] -> H2O [lysosome] | several | - | - | 3888072, 4684694
HMR_4903 | O2 [cytosol] <-> O2 [lysosome] | several | - | - | -
HMR_4907 | ADP [lysosome] + ATP [cytosol] -> ADP [cytosol] + ATP [lysosome] | several | - | LOC103382188 or nme7 or LOC103399693 or LOC103393462 or nme5 or nme4 or nme6 or LOC103391171 or nme3 or ak9 | 1459, 18406340, 8132483, 14598172
HMR_4962 | N-acetylglucosamine [lysosome] -> N-acetylglucosamine [cytosol] | several | - | - | 3988731, 6706970, 7050120
HMR_4960 | N-acetylglucosamine [cytosol] <-> N-acetylglucosamine [endoplasmic reticulum] | several | - | - | 3988731, 6706970, 7050120
HMR_4961 | N-acetylglucosamine [lysosome] <-> N-acetylglucosamine [endoplasmic reticulum] | several | - | - | 3988731, 6706970, 7050120
HMR_5047 | Pi [lysosome] -> Pi [cytosol] | several | - | slc25a19 | 8691743
HMR_5048 | arginine [lysosome] -> arginine [cytosol] | several | - | slc36a1 | 17466261, 7718542, 10049700, 10072483, 10391915, 10574970, 11004451, 11311135, 11389679, 11557028, 11564694, 11742812, 11827462, 12117417, 12824232, 14574404, 14770310, 7690540, 9751058, 9759917, 12883891, 16288981, 1904693, 4424190, 6432599, 9868191, 15465786, 16082501
HMR_5049 | asparagine [lysosome] -> asparagine [cytosol] | several | - | slc36a1 | 11452978
HMR_5050 | aspartate [lysosome] -> aspartate [cytosol] | several | - | slc36a1 | -
HMR_5051 | cysteine [lysosome] -> cysteine [cytosol] | several | - | slc36a1 | 911815
HMR_5052 | glutamine [lysosome] -> glutamine [cytosol] | several | - | slc36a1 | 11311135, 11742806, 15280038, 16785209, 9829974
HMR_5053 | glycine [lysosome] -> glycine [cytosol] | several | - | slc36a1 | 16171773, 911815
HMR_5054 | histidine [lysosome] -> histidine [cytosol] | several | - | slc36a1 | 14770310, 11004451, 15465786, 16082501, 17466261, 7718542, 10049700, 10072483, 10391915, 10574970, 11311135, 11389679, 11557028, 11564694, 11742812, 11827462, 12117417, 12824232, 14574404, 7690540, 9751058, 9759917, 12883891, 16288981, 1904693, 4424190, 6432599, 9868191
HMR_5055 | leucine [lysosome] -> leucine [cytosol] | several | - | slc36a1 | 911815, 12930836, 16288981
HMR_5056 | lysine [lysosome] -> lysine [cytosol] | several | - | slc36a1 | 17466261, 7718542, 10049700, 10072483, 10391915, 10574970, 11004451, 11311135, 11389679, 11557028, 11564694, 11742812, 11827462, 12117417, 12824232, 14574404, 14770310, 7690540, 9751058, 9759917, 12883891, 16288981, 1904693, 4424190, 6432599, 9868191, 15465786, 16082501
HMR_5057 | methionine [lysosome] -> methionine [cytosol] | several | - | slc36a1 | 12930836, 16288981, 911815, 10049700, 10574970, 11389679, 11557028, 11564694, 12824232, 14574404
HMR_5058 | phenylalanine [lysosome] -> phenylalanine [cytosol] | several | - | slc36a1 | 10049700, 10574970, 11389679, 11557028, 11564694, 12824232, 14574404
HMR_5059 | proline [lysosome] -> proline [cytosol] | several | - | slc36a1 | 11004451, 911815
HMR_5060 | serine [lysosome] -> serine [cytosol] | several | - | slc36a1 | 11004451, 911815
HMR_5061 | tryptophan [lysosome] -> tryptophan [cytosol] | several | - | slc36a1 | -
HMR_5062 | tyrosine [lysosome] -> tyrosine [cytosol] | several | - | oca2 or slc36a1 | 12930836, 16288981, 911815, 10049700, 10574970, 11389679, 11557028, 11564694, 12824232, 14574404
HMR_5063 | valine [lysosome] -> valine [cytosol] | several | - | slc36a1 | -
HMR_5064 | alanine [lysosome] -> alanine [cytosol] | several | - | slc36a1 | 4684694, 911815
HMR_5065 | isoleucine [lysosome] -> isoleucine [cytosol] | several | - | slc36a1 | 11004451, 11078698, 11311135, 11742806, 16785209, 911815
HMR_5066 | threonine [lysosome] -> threonine [cytosol] | several | - | slc36a1 | 911815
HMR_5067 | glutamate [lysosome] -> glutamate [cytosol] | several | - | slc36a1 | -
HMR_5226 | GM2A [cytosol] -> GM2A [lysosome] | several | - | - | -
HMR_5228 | apocytochrome-C [cytosol] -> apocytochrome-C [lysosome] | several | - | - | -
HMR_5230 | LPL [cytosol] -> LPL [lysosome] | several | - | - | -
HMR_7199: HMR 7199 | [protein]-L-serine [cytosol] <-> [protein]-L-serine [lysosome] | several | - | - | -
HMR_7198: HMR 7198 | [protein]-L-serine [lysosome] <-> [protein]-L-serine [endoplasmic reticulum] | several | - | - | -
HMR_7432: HMR 7432 | [protein]-L-serine [Golgi apparatus] <-> [protein]-L-serine [lysosome] | several | - | - | -
HMR_7252 | D-xylose [lysosome] -> D-xylose [cytosol] | several | - | - | -
HMR_8867 | D-xylose [cytosol] <-> D-xylose [extracellular] | several | - | ENSCSEG00000000392 or slc2a9l1 or slc2a1c or slc2a11l or slc2a3b | -
HMR_7283 | [protein]-L-asparagine [cytosol] <-> [protein]-L-asparagine [lysosome] | several | - | - | -
HMR_7284 | [protein]-L-asparagine [lysosome] <-> [protein]-L-asparagine [endoplasmic reticulum] | several | - | - | -
HMR_7430 | mannose [lysosome] -> mannose [cytosol] | several | - | - | -
HMR_4973 | mannose [cytosol] <-> mannose [extracellular] | several | - | ENSCSEG00000000392 or slc2a2 or LOC103384820 or slc2a9l1 or slc2a1c or slc2a1b or slc2a11l or slc2a3b | 12750891
HMR_4975 | mannose [extracellular] + Na+ [extracellular] -> mannose [cytosol] + Na+ [cytosol] | several | - | slc5a9 | -
HMR_7470 | UDP-N-acetyl-D-galactosamine [cytosol] <-> UDP-N-acetyl-D-galactosamine [lysosome] | several | - | - | -
HMR_7710 | adenine [cytosol] <-> adenine [lysosome] | several | - | slc29a3 | -
HMR_7711: HMR 7711 | AMP [cytosol] <-> AMP [lysosome] | several | - | - | -
HMR_7720: HMR 7720 | CMP [cytosol] <-> CMP [lysosome] | several | - | - | -
HMR_7724: HMR 7724 | dTMP [cytosol] <-> dTMP [lysosome] | several | - | - | -
HMR_7730 | CoA [cytosol] <-> CoA [lysosome] | several | - | - | -
HMR_7732 | dephospho-CoA [cytosol] <-> dephospho-CoA [lysosome] | several | - | - | -
HMR_7762 | H2O2 [cytosol] <-> H2O2 [lysosome] | several | - | - | -
HMR_7799 | ATP [cytosol] + 3 H+ [cytosol] + H2O [cytosol] -> ADP [cytosol] + 4 H+ [lysosome] + Pi [cytosol] | several | - | atp6ap1a or atp6v0a2a or atp6v0d1 or atp6ap1b or tcirg1b or atp6v0a1b or atp6v0a2b or atp6v0b or atp6v1h or ENSCSEG00000015984 or ENSCSEG00000016016 or ENSCSEG00000017153 or atp6v0a1a or LOC103393222 or atp6v0cb | -
HMR_7907 | de-Fuc form of PA6 [extracellular] -> de-Fuc form of PA6 [lysosome] | several | - | - | -
HMR_7927 | 10-formyl-THF [cytosol] <-> 10-formyl-THF [lysosome] | several | - | - | -
HMR_8118 | pentaglutamyl-folate(DHF) [cytosol] -> pentaglutamyl-folate(DHF) [lysosome] | several | - | - | -
HMR_8131 | dihydrofolate [cytosol] <-> dihydrofolate [lysosome] | several | - | - | -
HMR_8196 | beta-GalNAc-globoside [cytosol] <-> beta-GalNAc-globoside [lysosome] | several | - | - | -
HMR_8200 | alpha-GalNAc-globoside [cytosol] <-> alpha-GalNAc-globoside [lysosome] | several | - | - | -
HMR_8203 | globoside [cytosol] <-> globoside [lysosome] | several | - | - | -
HMR_8208 | sulfatide galactocerebroside [cytosol] <-> sulfatide galactocerebroside [lysosome] | several | - | - | -
HMR_8216 | digalactosylceramide [cytosol] <-> digalactosylceramide [lysosome] | several | - | - | -
HMR_8370 | N-acetylgalactosamine [lysosome] -> N-acetylgalactosamine [cytosol] | several | - | - | -
HMR_8193 | N-acetylgalactosamine [cytosol] <-> N-acetylgalactosamine [Golgi apparatus] | several | - | - | -
ACGALtr: N-Acetylgalactosamine Export | N-acetylgalactosamine [cytosol] -> N-acetylgalactosamine [extracellular] | several | - | - | 25901891
HMR_8491 | dAMP [cytosol] <-> dAMP [lysosome] | several | - | - | -
HMR_8588: HMR 8588 | maltose [cytosol] <-> maltose [lysosome] | several | - | - | -
HMR_8590: HMR 8590 | maltotriose [cytosol] <-> maltotriose [lysosome] | several | - | - | -
HMR_8753 | methanol [cytosol] <-> methanol [lysosome] | several | - | - | -
HMR_8765 | galactose [lysosome] -> galactose [cytosol] | several | - | - | -
HMR_4858 | galactose [cytosol] <-> galactose [extracellular] | several | - | ENSCSEG00000000392 or slc2a2 or LOC103384820 or slc2a9l1 or slc2a8 or slc2a1c or slc2a1b or slc2a11l or slc2a3b or slc2a10 | 11780753, 11882499, 12750891, 16669350, 1701966, 3399500
HMR_8876 | galactose [extracellular] + Na+ [extracellular] -> galactose [cytosol] + Na+ [cytosol] | several | - | slc5a9 | -
GALt2_2: D-Galactose Transport via Proton Symport | galactose [extracellular] + 2 H+ [extracellular] <-> galactose [cytosol] + 2 H+ [cytosol] | several | 2.4.1.92 | slc5a1 | 11024018, 11034615, 12748858, 2490366, 8063771
HMR_8877 | galactose [extracellular] + 2 Na+ [extracellular] -> galactose [cytosol] + 2 Na+ [cytosol] | several | - | slc5a1 | -
GALSGLT1le: Transport of D-Galactose from Extracellular Space to Cytosol of Mucosal Cells in Small Intestine | ATP [cytosol] + galactose [extracellular] + H2O [cytosol] + 2 Na+ [extracellular] -> ADP [cytosol] + galactose [cytosol] + H+ [cytosol] + 2 Na+ [cytosol] + Pi [cytosol] | several | - | slc5a1 | 20522896, 14642859
HMR_8858 | UDP [cytosol] <-> UDP [lysosome] | several | - | - | -
HMR_8875 | 6-deoxy-L-galactose [lysosome] -> 6-deoxy-L-galactose [cytosol] | several | - | - | -
HMR_8885 | glucose [lysosome] -> glucose [cytosol] | several | - | - | -
HMR_5029 | glucose [cytosol] <-> glucose [extracellular] | several | - | ENSCSEG00000000392 or slc2a11a or LOC103387221 or slc2a2 or LOC103384820 or slc2a9l1 or LOC103386213 or slc2a9l2 or slc2a5 or slc2a8 or slc2a1c or slc2a12 or LOC103384337 or slc2a1b or slc2a15a or slc2a11l or slc2a11b or slc2a6 or slc2a3b or slc2a10 | 11780753, 11780754, 11882499, 16314530, 16669350, 9770484
HMR_5450 | glucose [extracellular] + Na+ [extracellular] -> glucose [cytosol] + Na+ [cytosol] | several | - | slc5a9 or slc5a11 or slc5a10 | 12748858
HMR_7675 | glucose [cytosol] <-> glucose [Golgi apparatus] | several | - | LOC103384820 or slc2a1b | -
HMR_5027 | glucose [cytosol] <-> glucose [endoplasmic reticulum] | several | - | LOC103384820 or slc2a1b | 11780753, 11780754, 11882499, 16314530, 16669350, 9770484
GLCMter: Glucose Transport via Membrane Vesicle | glucose [endoplasmic reticulum] -> glucose [extracellular] | several | 3.2.1.31 | - | 11882499
HMR_8884 | glucose [extracellular] + 2 Na+ [extracellular] -> glucose [cytosol] + 2 Na+ [cytosol] | several | - | slc5a1 | -
GLCt2_2: Transport of D-Glucose  via Proton Symport | glucose [extracellular] + 2 H+ [extracellular] <-> glucose [cytosol] + 2 H+ [cytosol] | several | 3.2.1.50 | slc5a1 | 11024018, 11034615, 12748858, 2490366, 8063771
GLCSGLT1le: Transport of D-Glucose from Extracellular Space to Cytosol of Mucosal Cells in Small Intestine | ATP [cytosol] + glucose [extracellular] + H2O [cytosol] + 2 Na+ [extracellular] -> ADP [cytosol] + glucose [cytosol] + H+ [cytosol] + 2 Na+ [cytosol] + Pi [cytosol] | several | - | slc5a1 | 20522896, 14642859
HMR_8908 | H+ [cytosol] + L-iduronic acid [cytosol] <-> H+ [lysosome] + L-iduronic acid [lysosome] | several | - | slc17a5 or slc37a4b | -
HMR_9672 | fatty acid pool [lysosome] -> fatty acid pool [cytosol] | several | - | - | -
HMR_8720 | fatty acid pool [cytosol] -> fatty acid pool [extracellular] | several | - | - | -
HMR_10039: fatty acid pool transport (Cytosol to Peroxisome) | fatty acid pool [cytosol] <-> fatty acid pool [peroxisome] | several | - | - | -
HMR_0612 | CDP-diacylglycerol-LD-PI pool [lysosome] -> CDP-diacylglycerol-LD-PI pool [endoplasmic reticulum] | several | - | - | -
HMR_5248 | TAG-LD pool [lysosome] -> TAG-LD pool [endoplasmic reticulum] | several | - | - | 10856719
HMR_0664 | TAG-LD pool [cytosol] <-> TAG-LD pool [endoplasmic reticulum] | several | - | daglb or dagla | 10856719
HMR_5250 | PI pool [lysosome] -> PI pool [endoplasmic reticulum] | several | - | - | -
HMR_0467: HMR 0467 | PI pool [cytosol] <-> PI pool [endoplasmic reticulum] | several | - | - | -
HMR_5251 | PC-LD pool [lysosome] -> PC-LD pool [endoplasmic reticulum] | several | - | - | -
HMR_5252 | PE-LD pool [lysosome] -> PE-LD pool [endoplasmic reticulum] | several | - | - | -
HMR_0464 | PE-LD pool [cytosol] <-> PE-LD pool [endoplasmic reticulum] | several | - | - | -
PEHSFABPe: Transport of Lysophosphatidylethanolamine | 2 PE-LD pool [cytosol] <-> 2 PE-LD pool [endoplasmic reticulum] | several | - | LOC103397661 | 9555061, 9054409, 9082452
HMR_5253 | PS-LD pool [lysosome] -> PS-LD pool [endoplasmic reticulum] | several | - | - | -
HMR_0466 | PS-LD pool [cytosol] <-> PS-LD pool [endoplasmic reticulum] | several | - | - | -
HMR_5255 | 2-lysolecithin pool [lysosome] -> 2-lysolecithin pool [endoplasmic reticulum] | several | - | - | -
HMR_0462 | 2-lysolecithin pool [cytosol] <-> 2-lysolecithin pool [endoplasmic reticulum] | several | - | - | -
HMR_9738 | (10Z)-heptadecenoic acid [lysosome] -> (10Z)-heptadecenoic acid [cytosol] | several | - | - | -
HMR_9739 | (11Z,14Z)-eicosadienoic acid [lysosome] -> (11Z,14Z)-eicosadienoic acid [cytosol] | several | - | - | -
HMR_9740 | (11Z,14Z,17Z)-eicosatrienoic acid [lysosome] -> (11Z,14Z,17Z)-eicosatrienoic acid [cytosol] | several | - | - | -
HMR_9741 | (13Z)-eicosenoic acid [lysosome] -> (13Z)-eicosenoic acid [cytosol] | several | - | - | -
HMR_9742 | (13Z)-octadecenoic acid [lysosome] -> (13Z)-octadecenoic acid [cytosol] | several | - | - | -
HMR_9743 | (13Z,16Z)-docosadienoic acid [lysosome] -> (13Z,16Z)-docosadienoic acid [cytosol] | several | - | - | -
HMR_9744 | (4Z,7Z,10Z,13Z,16Z)-DPA [lysosome] -> (4Z,7Z,10Z,13Z,16Z)-DPA [cytosol] | several | - | - | -
HMR_9745 | (6Z,9Z)-octadecadienoic acid [lysosome] -> (6Z,9Z)-octadecadienoic acid [cytosol] | several | - | - | -
HMR_9746 | (6Z,9Z,12Z,15Z,18Z)-TPA [lysosome] -> (6Z,9Z,12Z,15Z,18Z)-TPA [cytosol] | several | - | - | -
HMR_9747 | (6Z,9Z,12Z,15Z,18Z,21Z)-THA [lysosome] -> (6Z,9Z,12Z,15Z,18Z,21Z)-THA [cytosol] | several | - | - | -
HMR_9748 | (7Z)-octadecenoic acid [lysosome] -> (7Z)-octadecenoic acid [cytosol] | several | - | - | -
HMR_9749 | (7Z)-tetradecenoic acid [lysosome] -> (7Z)-tetradecenoic acid [cytosol] | several | - | - | -
HMR_9750 | (9E)-tetradecenoic acid [lysosome] -> (9E)-tetradecenoic acid [cytosol] | several | - | - | -
HMR_9751 | (9Z,12Z,15Z,18Z)-TTA [lysosome] -> (9Z,12Z,15Z,18Z)-TTA [cytosol] | several | - | - | -
HMR_9752 | (9Z,12Z,15Z,18Z,21Z)-TPA [lysosome] -> (9Z,12Z,15Z,18Z,21Z)-TPA [cytosol] | several | - | - | -
HMR_9753 | 10,13,16,19-docosatetraenoic acid [lysosome] -> 10,13,16,19-docosatetraenoic acid [cytosol] | several | - | - | -
HMR_9754 | 10,13,16-docosatriynoic acid [lysosome] -> 10,13,16-docosatriynoic acid [cytosol] | several | - | - | -
HMR_9755 | 12,15,18,21-tetracosatetraenoic acid [lysosome] -> 12,15,18,21-tetracosatetraenoic acid [cytosol] | several | - | - | -
HMR_9756 | 13,16,19-docosatrienoic acid [lysosome] -> 13,16,19-docosatrienoic acid [cytosol] | several | - | - | -
HMR_9757 | 7-palmitoleic acid [lysosome] -> 7-palmitoleic acid [cytosol] | several | - | - | -
HMR_9758 | 8,11-eicosadienoic acid [lysosome] -> 8,11-eicosadienoic acid [cytosol] | several | - | - | -
HMR_9759 | 9-eicosenoic acid [lysosome] -> 9-eicosenoic acid [cytosol] | several | - | - | -
HMR_9760 | 9-heptadecylenic acid [lysosome] -> 9-heptadecylenic acid [cytosol] | several | - | - | -
HMR_9761 | adrenic acid [lysosome] -> adrenic acid [cytosol] | several | - | - | -
HMR_9762 | arachidonate [lysosome] -> arachidonate [cytosol] | several | - | - | -
HMR_9763 | behenic acid [lysosome] -> behenic acid [cytosol] | several | - | - | -
HMR_0317: HMR 0317 | ATP [cytosol] + behenic acid [cytosol] + H2O [cytosol] -> ADP [cytosol] + behenic acid [extracellular] + H+ [cytosol] + Pi [cytosol] | several | - | LOC103390790 or LOC103384135 | -
HMR_0312 | behenic acid [extracellular] -> behenic acid [cytosol] | several | - | LOC103387509 or LOC103378371 or LOC103381278 or fabp2 or fabp4b or ENSCSEG00000006321 or cd36 or fabp10b or slc27a6 or slc27a1a or LOC103391202 or LOC103391203 or fabp3 or slc27a4 or fabp4a or LOC103397661 or rbp5 or fabp10a | -
HMR_9764 | cerotic acid [lysosome] -> cerotic acid [cytosol] | several | - | - | -
HMR_0343: HMR 0343 | ATP [cytosol] + cerotic acid [cytosol] + H2O [cytosol] -> ADP [cytosol] + cerotic acid [extracellular] + H+ [cytosol] + Pi [cytosol] | several | - | LOC103390790 or LOC103384135 | -
HMR_0340 | cerotic acid [extracellular] -> cerotic acid [cytosol] | several | - | LOC103387509 or LOC103378371 or LOC103381278 or fabp2 or fabp4b or ENSCSEG00000006321 or cd36 or fabp10b or slc27a6 or slc27a1a or LOC103391202 or LOC103391203 or fabp3 or slc27a4 or fabp4a or LOC103397661 or rbp5 or fabp10a | -
HMR_9765 | cis-cetoleic acid [lysosome] -> cis-cetoleic acid [cytosol] | several | - | - | -
HMR_0325: HMR 0325 | ATP [cytosol] + cis-cetoleic acid [cytosol] + H2O [cytosol] -> ADP [cytosol] + cis-cetoleic acid [extracellular] + H+ [cytosol] + Pi [cytosol] | several | - | LOC103390790 or LOC103384135 | -
HMR_0322: HMR 0322 | cis-cetoleic acid [extracellular] -> cis-cetoleic acid [cytosol] | several | - | LOC103387509 or LOC103378371 or LOC103381278 or fabp2 or fabp4b or ENSCSEG00000006321 or cd36 or fabp10b or slc27a6 or slc27a1a or LOC103391202 or LOC103391203 or fabp3 or slc27a4 or fabp4a or LOC103397661 or rbp5 or fabp10a | -
HMR_9766 | cis-erucic acid [lysosome] -> cis-erucic acid [cytosol] | several | - | - | -
HMR_0321: HMR 0321 | ATP [cytosol] + cis-erucic acid [cytosol] + H2O [cytosol] -> ADP [cytosol] + cis-erucic acid [extracellular] + H+ [cytosol] + Pi [cytosol] | several | - | LOC103390790 or LOC103384135 | -
HMR_0318 | cis-erucic acid [extracellular] -> cis-erucic acid [cytosol] | several | - | LOC103387509 or LOC103378371 or LOC103381278 or fabp2 or fabp4b or ENSCSEG00000006321 or cd36 or fabp10b or slc27a6 or slc27a1a or LOC103391202 or LOC103391203 or fabp3 or slc27a4 or fabp4a or LOC103397661 or rbp5 or fabp10a | -
HMR_9767 | cis-gondoic acid [lysosome] -> cis-gondoic acid [cytosol] | several | - | - | -
HMR_0295 | ATP [cytosol] + cis-gondoic acid [cytosol] + H2O [cytosol] -> ADP [cytosol] + cis-gondoic acid [extracellular] + H+ [cytosol] + Pi [cytosol] | several | - | LOC103390790 or LOC103384135 | -
HMR_0292: HMR 0292 | cis-gondoic acid [extracellular] -> cis-gondoic acid [cytosol] | several | - | LOC103387509 or LOC103378371 or LOC103381278 or fabp2 or fabp4b or ENSCSEG00000006321 or cd36 or fabp10b or slc27a6 or slc27a1a or LOC103391202 or LOC103391203 or fabp3 or slc27a4 or fabp4a or LOC103397661 or rbp5 or fabp10a | -
CE2510ABCt: Transport of 11-Cis-Eicosenoate, Active | ATP [cytosol] + cis-gondoic acid [extracellular] + H2O [cytosol] -> ADP [cytosol] + cis-gondoic acid [cytosol] + H+ [cytosol] + Pi [cytosol] | several | - | slc27a6 or slc27a1a or slc27a4 | 16868315, 17901542, 17495600
HMR_9768 | cis-vaccenic acid [lysosome] -> cis-vaccenic acid [cytosol] | several | - | - | -
HMR_0261: HMR 0261 | ATP [cytosol] + cis-vaccenic acid [cytosol] + H2O [cytosol] -> ADP [cytosol] + cis-vaccenic acid [extracellular] + H+ [cytosol] + Pi [cytosol] | several | - | LOC103390790 or LOC103384135 | -
HMR_0258 | cis-vaccenic acid [extracellular] -> cis-vaccenic acid [cytosol] | several | - | LOC103387509 or LOC103378371 or LOC103381278 or fabp2 or fabp4b or ENSCSEG00000006321 or cd36 or fabp10b or slc27a6 or slc27a1a or LOC103391202 or LOC103391203 or fabp3 or slc27a4 or fabp4a or LOC103397661 or rbp5 or fabp10a | -
HMR_9769 | DHA [lysosome] -> DHA [cytosol] | several | - | - | -
HMR_0379 | ATP [cytosol] + DHA [cytosol] + H2O [cytosol] -> ADP [cytosol] + DHA [extracellular] + H+ [cytosol] + Pi [cytosol] | several | - | LOC103390790 or LOC103384135 | -
HMR_0376 | DHA [extracellular] -> DHA [cytosol] | several | - | LOC103387509 or LOC103378371 or LOC103381278 or fabp2 or fabp4b or ENSCSEG00000006321 or cd36 or fabp10b or slc27a6 or slc27a1a or LOC103391202 or LOC103391203 or fabp3 or slc27a4 or fabp4a or LOC103397661 or rbp5 or fabp10a | -
HMR_8945 | DHA [extracellular] + Na+ [extracellular] -> DHA [cytosol] + Na+ [cytosol] | several | 6.2.1.- | slc27a6 or slc27a1a or slc27a4 | -
HMR_9770 | dihomo-gamma-linolenate [lysosome] -> dihomo-gamma-linolenate [cytosol] | several | - | - | -
HMR_9771 | DPA [lysosome] -> DPA [cytosol] | several | - | - | -
HMR_0367: HMR 0367 | ATP [cytosol] + DPA [cytosol] + H2O [cytosol] -> ADP [cytosol] + DPA [extracellular] + H+ [cytosol] + Pi [cytosol] | several | - | LOC103390790 or LOC103384135 | -
HMR_0364 | DPA [extracellular] -> DPA [cytosol] | several | - | LOC103387509 or LOC103378371 or LOC103381278 or fabp2 or fabp4b or ENSCSEG00000006321 or cd36 or fabp10b or slc27a6 or slc27a1a or LOC103391202 or LOC103391203 or fabp3 or slc27a4 or fabp4a or LOC103397661 or rbp5 or fabp10a | -
HMR_9772 | eicosanoate [lysosome] -> eicosanoate [cytosol] | several | - | - | -
HMR_0287: HMR 0287 | ATP [cytosol] + eicosanoate [cytosol] + H2O [cytosol] -> ADP [cytosol] + eicosanoate [extracellular] + H+ [cytosol] + Pi [cytosol] | several | - | LOC103390790 or LOC103384135 | -
HMR_0282 | eicosanoate [extracellular] -> eicosanoate [cytosol] | several | - | LOC103387509 or LOC103378371 or LOC103381278 or fabp2 or fabp4b or ENSCSEG00000006321 or cd36 or fabp10b or slc27a6 or slc27a1a or LOC103391202 or LOC103391203 or fabp3 or slc27a4 or fabp4a or LOC103397661 or rbp5 or fabp10a | -
HMR_8942 | eicosanoate [extracellular] + Na+ [extracellular] -> eicosanoate [cytosol] + Na+ [cytosol] | several | 6.2.1.- | slc27a6 or slc27a1a or slc27a4 | -
ARACHFATPc: Uptake of Arachidate | ATP [cytosol] + CoA [cytosol] + eicosanoate [extracellular] -> AMP [cytosol] + eicosanoyl-CoA [cytosol] + PPi [cytosol] | several | - | - | 10518211, 20086080, 12856180
ARACHCOAtx: Fatty Acid Intracellular Transport | eicosanoyl-CoA [cytosol] <-> eicosanoyl-CoA [peroxisome] | several | - | - | -
HMR_9773 | elaidate [lysosome] -> elaidate [cytosol] | several | - | - | -
HMR_0269 | ATP [cytosol] + elaidate [cytosol] + H2O [cytosol] -> ADP [cytosol] + elaidate [extracellular] + H+ [cytosol] + Pi [cytosol] | several | - | LOC103390790 or LOC103384135 | 16858612
HMR_0266 | elaidate [extracellular] -> elaidate [cytosol] | several | - | LOC103387509 or LOC103378371 or LOC103381278 or fabp2 or fabp4b or ENSCSEG00000006321 or cd36 or fabp10b or slc27a6 or slc27a1a or LOC103391202 or LOC103391203 or fabp3 or slc27a4 or fabp4a or LOC103397661 or rbp5 or fabp10a | 12856180, 12883891, 11023036, 1554704, 18021224, 4553030, 793184, 8725559, 8781017, 12739169
HMR_9774 | EPA [lysosome] -> EPA [cytosol] | several | - | - | -
HMR_0363: HMR 0363 | ATP [cytosol] + EPA [cytosol] + H2O [cytosol] -> ADP [cytosol] + EPA [extracellular] + H+ [cytosol] + Pi [cytosol] | several | - | LOC103390790 or LOC103384135 | -
HMR_0360 | EPA [extracellular] -> EPA [cytosol] | several | - | LOC103387509 or LOC103378371 or LOC103381278 or fabp2 or fabp4b or ENSCSEG00000006321 or cd36 or fabp10b or slc27a6 or slc27a1a or LOC103391202 or LOC103391203 or fabp3 or slc27a4 or fabp4a or LOC103397661 or rbp5 or fabp10a | -
HMR_2575 | EPA [cytosol] <-> EPA [peroxisome] | several | - | - | -
HMR_2564 | EPA [cytosol] <-> EPA [nucleus] | several | - | - | -
HMR_2585: Prostaglandin-Endoperoxide Synthase | EPA + H+ + NADPH + O2 -> (18R)-HEPE + H2O + NADP+ | cytosol | 1.14.99.1 | pdcl or ptgs2b or ptgs1 | -
CE7090te: Transport (ATP-Dependent) into Extracellular Space | (18R)-HEPE [cytosol] + ATP [cytosol] + H2O [cytosol] -> ADP [cytosol] + H+ [cytosol] + Pi [cytosol] + (18R)-HEPE [extracellular] | several | 3.6.3.44 | LOC103391835 or LOC103389889 or LOC103393517 or LOC103389776 | 18353444, 23945567
HMR_2569: HMR 2569 | EPA [cytosol] <-> EPA [endoplasmic reticulum] | several | - | - | -
HMR_9775 | gamma-linolenate [lysosome] -> gamma-linolenate [cytosol] | several | - | - | -
HMR_9776 | henicosanoic acid [lysosome] -> henicosanoic acid [cytosol] | several | - | - | -
HMR_0311: HMR 0311 | ATP [cytosol] + H2O [cytosol] + henicosanoic acid [cytosol] -> ADP [cytosol] + H+ [cytosol] + henicosanoic acid [extracellular] + Pi [cytosol] | several | - | LOC103390790 or LOC103384135 | -
HMR_0308: HMR 0308 | henicosanoic acid [extracellular] -> henicosanoic acid [cytosol] | several | - | LOC103387509 or LOC103378371 or LOC103381278 or fabp2 or fabp4b or ENSCSEG00000006321 or cd36 or fabp10b or slc27a6 or slc27a1a or LOC103391202 or LOC103391203 or fabp3 or slc27a4 or fabp4a or LOC103397661 or rbp5 or fabp10a | -
HMR_9777 | lauric acid [lysosome] -> lauric acid [cytosol] | several | - | - | -
HMR_0190 | ATP [cytosol] + H2O [cytosol] + lauric acid [cytosol] -> ADP [cytosol] + H+ [cytosol] + lauric acid [extracellular] + Pi [cytosol] | several | - | nae1 or ap1g1 or ca12 or ca14 or LOC103390790 or ca7 or ca6 or ca4a or ca4b or LOC103384135 or ca5a or ca8 or ca4c or LOC103377360 or LOC103396641 | 16858612
HMR_0187 | lauric acid [extracellular] -> lauric acid [cytosol] | several | - | LOC103387509 or LOC103378371 or LOC103381278 or fabp2 or fabp4b or ENSCSEG00000006321 or cd36 or fabp10b or slc27a6 or slc27a1a or LOC103391202 or LOC103391203 or fabp3 or slc27a4 or fabp4a or LOC103397661 or rbp5 or fabp10a | 12856180, 12883891, 11023036, 1554704, 18021224, 4553030, 793184, 8725559, 8781017, 12739169
HMR_9778 | lignocerate [lysosome] -> lignocerate [cytosol] | several | - | - | -
HMR_0335 | ATP [cytosol] + H2O [cytosol] + lignocerate [cytosol] -> ADP [cytosol] + H+ [cytosol] + lignocerate [extracellular] + Pi [cytosol] | several | - | LOC103390790 or LOC103384135 | 16858612
HMR_0330 | lignocerate [extracellular] -> lignocerate [cytosol] | several | - | LOC103387509 or LOC103378371 or LOC103381278 or fabp2 or fabp4b or ENSCSEG00000006321 or cd36 or fabp10b or slc27a6 or slc27a1a or LOC103391202 or LOC103391203 or fabp3 or slc27a4 or fabp4a or LOC103397661 or rbp5 or fabp10a | 12856180, 12883891, 11023036, 1554704, 18021224, 4553030, 793184, 8725559, 8781017, 12739169
HMR_8946 | lignocerate [extracellular] + Na+ [extracellular] -> lignocerate [cytosol] + Na+ [cytosol] | several | 6.2.1.- | slc27a6 or slc27a1a or slc27a4 | -
LGNCFATPtc: Lignocerate Transport by FATP | ATP [cytosol] + CoA [cytosol] + lignocerate [extracellular] -> AMP [cytosol] + PPi [cytosol] + tetracosanoyl-CoA [cytosol] | several | - | slc27a1a | -
HMR_3019 | tetracosanoyl-CoA [cytosol] <-> tetracosanoyl-CoA [peroxisome] | several | - | abcd1 | -
LGNCCOAtcx: Transport of Lignocericyl Coenzyme A from Cytosol to Peroxisome. | ATP [cytosol] + H2O [cytosol] + tetracosanoyl-CoA [cytosol] -> ADP [cytosol] + H+ [cytosol] + Pi [cytosol] + tetracosanoyl-CoA [peroxisome] | several | - | abcd2 and abcd1 | 17039367, 11248239, 18854420
HMR_9779 | linoleate [lysosome] -> linoleate [cytosol] | several | - | - | -
HMR_0399 | ATP [cytosol] + H2O [cytosol] + linoleate [cytosol] -> ADP [cytosol] + H+ [cytosol] + linoleate [extracellular] + Pi [cytosol] | several | - | LOC103390790 or LOC103384135 | 16858612
HMR_0396 | linoleate [extracellular] -> linoleate [cytosol] | several | - | LOC103387509 or LOC103378371 or LOC103381278 or fabp2 or fabp4b or ENSCSEG00000006321 or cd36 or fabp10b or slc27a6 or slc27a1a or LOC103391202 or LOC103391203 or fabp3 or slc27a4 or fabp4a or LOC103397661 or rbp5 or fabp10a | 12883891, 12856180, 11023036, 1554704, 18021224, 4553030, 793184, 8725559, 8781017, 12739169
LINOFATPtc: Uptake of Linoleic Acid | ATP [cytosol] + CoA [cytosol] + linoleate [extracellular] -> AMP [cytosol] + linoleoyl-CoA [cytosol] + PPi [cytosol] | several | - | slc27a4 | 10518211, 20086080, 12856180
HMR_3013 | ATP [cytosol] + H2O [cytosol] + linoleoyl-CoA [cytosol] -> ADP [cytosol] + H+ [cytosol] + linoleoyl-CoA [peroxisome] + Pi [cytosol] | several | - | LOC103384528 or LOC103384549 or ssr4 or idh3g or l1cama or LOC103386284 or LOC103385211 or srpk3 or plxnb3 or abcd1 or slc6a8 or ENSCSEG00000017993 or bcap31 or LOC103385381 | 18619829
r1318: Transport Reaction | linoleoyl-CoA [cytosol] <-> linoleoyl-CoA [endoplasmic reticulum] | several | 2.3.1.15 | - | 17466261
HMR_9780 | linolenate [lysosome] -> linolenate [cytosol] | several | - | - | -
HMR_9781 | margaric acid [lysosome] -> margaric acid [cytosol] | several | - | - | -
HMR_0239: HMR 0239 | ATP [cytosol] + H2O [cytosol] + margaric acid [cytosol] -> ADP [cytosol] + H+ [cytosol] + margaric acid [extracellular] + Pi [cytosol] | several | - | LOC103390790 or LOC103384135 | -
HMR_0236 | margaric acid [extracellular] -> margaric acid [cytosol] | several | - | LOC103387509 or LOC103378371 or LOC103381278 or fabp2 or fabp4b or ENSCSEG00000006321 or cd36 or fabp10b or slc27a6 or slc27a1a or LOC103391202 or LOC103391203 or fabp3 or slc27a4 or fabp4a or LOC103397661 or rbp5 or fabp10a | -
HMR_9782 | mead acid [lysosome] -> mead acid [cytosol] | several | - | - | -
HMR_0307: HMR 0307 | ATP [cytosol] + H2O [cytosol] + mead acid [cytosol] -> ADP [cytosol] + H+ [cytosol] + mead acid [extracellular] + Pi [cytosol] | several | - | LOC103390790 or LOC103384135 | -
HMR_0304: HMR 0304 | mead acid [extracellular] -> mead acid [cytosol] | several | - | LOC103387509 or LOC103378371 or LOC103381278 or fabp2 or fabp4b or ENSCSEG00000006321 or cd36 or fabp10b or slc27a6 or slc27a1a or LOC103391202 or LOC103391203 or fabp3 or slc27a4 or fabp4a or LOC103397661 or rbp5 or fabp10a | -
HMR_9783 | myristic acid [lysosome] -> myristic acid [cytosol] | several | - | - | -
HMR_0198 | ATP [cytosol] + H2O [cytosol] + myristic acid [cytosol] -> ADP [cytosol] + H+ [cytosol] + myristic acid [extracellular] + Pi [cytosol] | several | - | LOC103390790 or LOC103384135 | 16858612
HMR_0195 | myristic acid [extracellular] -> myristic acid [cytosol] | several | - | LOC103387509 or LOC103378371 or LOC103381278 or fabp2 or fabp4b or ENSCSEG00000006321 or cd36 or fabp10b or slc27a6 or slc27a1a or LOC103391202 or LOC103391203 or fabp3 or slc27a4 or fabp4a or LOC103397661 or rbp5 or fabp10a | 12856180, 12883891, 11023036, 1554704, 18021224, 4553030, 793184, 8725559, 8781017, 12739169